Organism: Lupinus albus
Source: MapMan bin assignment (PLAZA 5.0)

Genes assigned to this bin (5):
Lalb_Chr04g0259441, Lalb_Chr15g0079931, Lalb_Chr18g0048661, Lalb_Chr18g0048671, Lalb_Chr18g0048681

MapMan bin: Cytoskeleton organisation > nuclear dynamics > nuclear movement > SUN-WIP cytoskeleton-nucleoskeleton-linker complex > outer nuclear envelope component WIP
Identifier: 20.4.2.1.2
Parent bin: Cytoskeleton organisation > nuclear dynamics > nuclear movement > SUN-WIP cytoskeleton-nucleoskeleton-linker complex
